Phenylalanine, tyrosine and tryptophan biosynthesis in Pseudactinobacillus ducreyi
Subsystem of 730.57 (emmamglass/PATHGENN), a genome-scale metabolic model of Pseudactinobacillus ducreyi. It holds 13 reactions and 16 genes.
The model file names no subsystems; reactions are grouped by the subsystem or pathway that their identifiers have in BiGG, VMH, KEGG or MetaCyc, so a group may be only a fragment of its pathway.
Gene identifiers with a prefix, such as izh:FEM41_17830, appear to be sequence matches in KEGG and can belong to other species.

1. L-Arogenate hydro-lyase (decarboxylating) (rxn19253_c), EC 4.2.1.51, 4.2.1.91
   Pretyrosine + H+ => L-Phenylalanine + H2O + CO2  (cytosol)
   Genes: izh:FEM41_17830 or hdu:HD_0873 or ypa:YPA_2800

2. Dahpsyn-Rxn.N (rxn38069_c), EC 2.5.1.54, 4.1.2.15
   H2O + Phosphoenolpyruvate + D-Erythrose4-phosphate => DAHP + Phosphate  (cytosol)
   Genes: hdu:HD_1475 or hdu:HD_0444

3. 3-Dehydroquinate-Synthase-Rxn.D (rxn32559_c), EC 4.2.3.4
   DAHP => Phosphate + 5-Dehydroquinate  (cytosol)
   Genes: hdu:HD_0422

4. 3-DEHYDROQUINATE-DEHYDRATASE-RXN (rxn30580_c), EC 4.2.1.10
   5-Dehydroquinate <=> H2O + 3-Dehydroshikimate  (cytosol)
   Genes: hdu:HD_0632

5. Shikimate 5-Dehydrogenase (rxn27110_c), EC 1.1.1.25, 1.1.1.282
   NADP + Shikimate <=> 3-Dehydroshikimate + NADPH + H+  (cytosol)
   Genes: ptp:RCA23_c30470 or hdu:HD_0415

6. ATP:shikimate 3-phosphotransferase (rxn38710_c), EC 2.7.1.71
   Shikimate + ATP <=> ADP + H+ + 3-phosphoshikimate  (cytosol)
   Genes: hdu:HD_0423

7. 3-Phosphoshikimate 1-Carboxyvinyltransferase (rxn33166_c), EC 2.5.1.19
   3-phosphoshikimate + Phosphoenolpyruvate => 5-O--1-Carboxyvinyl-3-phosphoshikimate + Phosphate  (cytosol)
   Genes: hdu:HD_1383

8. Chorismate Synthase (rxn32460_c), EC 4.2.3.5
   5-O--1-Carboxyvinyl-3-phosphoshikimate => Phosphate + Chorismate  (cytosol)
   Genes: clap:NCTC11466_01257 or hdu:HD_1274

9. Chorismate Mutase (rxn33299_c), EC 5.4.99.5
   Chorismate => Prephenate  (cytosol)
   Genes: hdu:HD_0873 or mvg:X874_6030

10. Prephenate Dehydratase (rxn33346_c), EC 4.2.1.51, 4.2.1.91
   Prephenate + H+ => Phenylpyruvate + H2O + CO2  (cytosol)
   Genes: izh:FEM41_17830 or hdu:HD_0873 or ypa:YPA_2800

11. Prephenate Dehydrogenase (rxn33078_c), EC 1.3.1.12
   NAD + Prephenate => p-hydroxyphenylpyruvate + NADH + CO2  (cytosol)
   Genes: mvg:X874_6030

12. L-arogenate:2-oxoglutarate aminotransferase (rxn37694_c), EC 2.6.1.57, 2.6.1.78
   Oxaloacetate + Pretyrosine <=> L-Aspartate + Prephenate  (cytosol)
   Genes: mdv:C5Q96_00430

13. ANPRT (rxn38274_c), EC 2.4.2.18
   Anthranilate + PRPP => N-5-phosphoribosyl-anthranilate + PPi + H+  (cytosol)
   Genes: daa:AKL17_1428

Genes: izh:FEM41_17830, hdu:HD_0873, ypa:YPA_2800, hdu:HD_1475, hdu:HD_0444, hdu:HD_1383, hdu:HD_0423, ptp:RCA23_c30470, hdu:HD_0415, mvg:X874_6030, hdu:HD_0632, hdu:HD_0422, daa:AKL17_1428, clap:NCTC11466_01257, hdu:HD_1274, mdv:C5Q96_00430